Menaquinone biosynthesis in Kribbella pittospori

Class: Quinol/quinone metabolism. Proteins placed by automatic annotation (unreviewed entries).

Sub-pathway: menaquinol from 1,4-dihydroxy-2-naphthoate
Step 1 of 2: 1,4-dihydroxy-2-naphthoate polyprenyltransferase (EC 2.5.1.74). Genes: menA (E0H73_24030, A0A4R0KGQ7)
  an all-trans-polyprenyl diphosphate + 1,4-dihydroxy-2-naphthoate + H(+) = a 2-demethylmenaquinol + CO2 + diphosphate [RHEA:26478]
Step 2 of 2: demethylmenaquinone methyltransferase (EC 2.1.1.163). Genes: menG (E0H73_24115, A0A4R0KJ15)
  a 2-demethylmenaquinol + S-adenosyl-L-methionine = a menaquinol + S-adenosyl-L-homocysteine + H(+) [RHEA:42640]

Not placed at a step:
Member: o-succinylbenzoate synthase (EC 4.2.1.113). Genes: menC (E0H73_24040, A0A4R0KGR5)
  (1R,6R)-6-hydroxy-2-succinyl-cyclohexa-2,4-diene-1-carboxylate = 2-succinylbenzoate + H2O [RHEA:10196]
Member: 2-succinyl-5-enolpyruvyl-6-hydroxy-3-cyclohexene-1-carboxylic-acid synthase (EC 2.2.1.9). Genes: menD (E0H73_24045, A0A4R0KKH1)
  isochorismate + 2-oxoglutarate + H(+) = 5-enolpyruvoyl-6-hydroxy-2-succinyl-cyclohex-3-ene-1-carboxylate + CO2 [RHEA:25593]
Member: 1,4-dihydroxy-2-naphthoyl-CoA synthase (EC 4.1.3.36). Genes: menB (E0H73_40535, A0A4R0JZW4)
  2-succinylbenzoyl-CoA + H(+) = 1,4-dihydroxy-2-naphthoyl-CoA + H2O [RHEA:26562]
Other members. Genes: menC (E0H73_13760, A0A4V2MBA1), menC (E0H73_12030, A0A4V2MBH2)
